One subsystem of EMBL GEMs Dolichospermum circinale AWQC310F, a genome-scale metabolic model of Dolichospermum circinale AWQC310F: 51 reactions and 46 genes.
The model file names no subsystems; reactions are grouped by the subsystem or pathway that their identifiers have in BiGG, VMH, KEGG or MetaCyc, so a group may be only a fragment of its pathway.

1. 4-hydroxy-L-threonine transport
   4-Hydroxy-L-threonine [extracellular space] <-> 4-Hydroxy-L-threonine [periplasm]

2. Butanesulfonate transport via ABC system
   ATP [cytosol] + H2O [cytosol] + Butanesulfonate [extracellular space] -> ADP [cytosol] + H+ [cytosol] + Phosphate [cytosol] + Butanesulfonate [cytosol]

3. Calcium efflux  via ABC system, EC 3.6.3, 3.6.3.8
   ATP [cytosol] + Calcium [cytosol] + H2O [cytosol] -> ADP [cytosol] + H+ [cytosol] + Phosphate [cytosol] + Calcium [extracellular space]
   Genes: WP_028083730.1

4. Choline transport via ABC system
   ATP [cytosol] + H2O [cytosol] + Choline [extracellular space] -> ADP [cytosol] + Choline [cytosol] + H+ [cytosol] + Phosphate [cytosol]
   Genes: WP_028083179.1 and WP_028083180.1

5. Dodecanoate transport via proton symport
   Dodecanoate (n-C12:0) [periplasm] + H+ [periplasm] -> Dodecanoate (n-C12:0) [cytosol] + H+ [cytosol]

6. Dextrin transport in via proton symport
   H+ [extracellular space] + Dextrin [extracellular space] -> H+ [cytosol] + Dextrin [cytosol]

7. DTMP transport inout via proton symport
   DTMP [extracellular space] + H+ [extracellular space] <-> DTMP [cytosol] + H+ [cytosol]

8. Ethanesulfonate transport via ABC system
   ATP [cytosol] + H2O [cytosol] + Ethanesulfonate [extracellular space] -> ADP [cytosol] + H+ [cytosol] + Phosphate [cytosol] + Ethanesulfonate [cytosol]

9. Iron (II) transport via ABC system
   ATP [cytosol] + H2O [cytosol] + Fe2+ [extracellular space] -> ADP [cytosol] + Fe2+ [cytosol] + H+ [cytosol] + Phosphate [cytosol]
   Genes: WP_028082588.1

10. Fumarate reversible transport via symport
   Fumarate [extracellular space] + H+ [extracellular space] <-> Fumarate [cytosol] + H+ [cytosol]

11. Galactitol transport via PEP:Pyr PTS
   Phosphoenolpyruvate [cytosol] + Galactitol [extracellular space] -> Galactitol 1-phosphate [cytosol] + Pyruvate [cytosol]

12. D-gluconate transport via proton symport, reversible
   D-Gluconate [extracellular space] + H+ [extracellular space] <-> D-Gluconate [cytosol] + H+ [cytosol]

13. D-glucuronate transport via proton symport, reversible
   D-Glucuronate [extracellular space] + H+ [extracellular space] <-> D-Glucuronate [cytosol] + H+ [cytosol]

14. L-glutamate transport via ABC system, EC 3.6.3.21
   ATP [cytosol] + H2O [cytosol] + L-Glutamate [extracellular space] -> ADP [cytosol] + L-Glutamate [cytosol] + H+ [cytosol] + Phosphate [cytosol]
   Genes: WP_028085421.1 and WP_035367374.1

15. Glycine transport via ABC system
   ATP [cytosol] + H2O [cytosol] + Glycine [periplasm] -> ADP [cytosol] + Glycine [cytosol] + H+ [cytosol] + Phosphate [cytosol]
   Genes: (WP_028083045.1 and WP_028083046.1 and WP_028083047.1 and WP_035367696.1) or (WP_028082100.1 and WP_028082952.1 and WP_028083027.1 and WP_028083171.1 and WP_028085409.1)

16. Glycine betaine transport via ABC system
   ATP [cytosol] + H2O [cytosol] + Glycine betaine [extracellular space] -> ADP [cytosol] + Glycine betaine [cytosol] + H+ [cytosol] + Phosphate [cytosol]
   Genes: WP_028083179.1 and WP_028083180.1

17. Glycine betaine transport via proton symport, reversible
   Glycine betaine [extracellular space] + H+ [extracellular space] <-> Glycine betaine [cytosol] + H+ [cytosol]

18. Sn-Glycerol 3-phosphate transport via ABC system, EC 3.6.3.20
   ATP [cytosol] + H2O [cytosol] + Glycerol 3-phosphate [extracellular space] -> ADP [cytosol] + Glycerol 3-phosphate [cytosol] + H+ [cytosol] + Phosphate [cytosol]

19. Glycogen transport in
   Glycogen [extracellular space] -> Glycogen [cytosol]

20. Hexadecanoate transport via proton symport
   H+ [periplasm] + Hexadecanoate (n-C16:0) [periplasm] -> H+ [cytosol] + Hexadecanoate (n-C16:0) [cytosol]
   Genes: WP_028085446.1

21. Indoleacetaldehyde transport  extracellular
   Indole 3 acetaldehyde [cytosol] <-> Indole 3 acetaldehyde [extracellular space]

22. Inositol transport in via proton symport
   H+ [extracellular space] + Myo-Inositol [extracellular space] <-> H+ [cytosol] + Myo-Inositol [cytosol]

23. Isethionate transport via ABC system
   ATP [cytosol] + H2O [cytosol] + Isethionate [extracellular space] -> ADP [cytosol] + H+ [cytosol] + Phosphate [cytosol] + Isethionate [cytosol]

24. Malate HNa lactate antiporter
   L-Lactate [cytosol] + Sodium [cytosol] + 2 H+ [extracellular space] + L-Malate [extracellular space] -> 2 H+ [cytosol] + L-Malate [cytosol] + L-Lactate [extracellular space] + Sodium [extracellular space]

25. MALTHPabc
   ATP [cytosol] + H2O [cytosol] + Maltoheptaose [extracellular space] -> ADP [cytosol] + H+ [cytosol] + Maltoheptaose [cytosol] + Phosphate [cytosol]

26. MAN6P transport inout via proton symport
   H+ [extracellular space] + D-Mannose 6-phosphate [extracellular space] <-> H+ [cytosol] + D-Mannose 6-phosphate [cytosol]

27. Magnesium transport in/out via permease (no H+)
   Magnesium [extracellular space] -> Magnesium [cytosol]
   Genes: WP_028082660.1 or WP_028084107.1

28. Active co2 transporter facilitator (periplasm)
   3 H+ [cytosol] + H2O [cytosol] + NADPH [cytosol] + CO2 [periplasm] + Plastoquinone [periplasm] -> Bicarbonate [cytosol] + NADP+ [cytosol] + 3 H+ [periplasm] + Plastoquinol [periplasm]
   Genes: WP_015080280.1 and WP_028082270.1 and WP_028082863.1 and WP_028082864.1 and WP_028082865.1 and WP_028083167.1 and WP_028083481.1 and WP_028084296.1 and WP_028084448.1 and WP_028084698.1 and WP_028085008.1 and WP_028085009.1 and WP_028085010.1 and WP_028085087.1 and WP_028085088.1 and WP_028085089.1 and WP_028085262.1

29. Ammonia ireversible transport (periplasm)
   H+ [periplasm] + Ammonium [periplasm] -> H+ [cytosol] + Ammonium [cytosol]
   Genes: WP_035368581.1

30. Nitrate transport in via proton symport
   H+ [extracellular space] + Nitrate [extracellular space] -> H+ [cytosol] + Nitrate [cytosol]

31. O-antigen unit (O5) translocase
   H+ [periplasm] + Undecaprenyl diphosphate galactose-rhamnose-mannose-abequose-acetyl [cytosol] -> H+ [cytosol] + Undecaprenyl diphosphate galactose-rhamnose-mannose-abequose-acetyl [periplasm]

32. O-antigen unit (O5) translocase
   Undecaprenyl diphosphate galactose-rhamnose-mannose-abequose-acetyl [periplasm] -> Undecaprenyl diphosphate galactose-rhamnose-mannose-abequose-acetyl [extracellular space]

33. Octadecanoate transport via proton symport
   H+ [periplasm] + Octadecanoate (n-C18:0) [periplasm] -> H+ [cytosol] + Octadecanoate (n-C18:0) [cytosol]

34. Octadecenoate transport via proton symport
   H+ [periplasm] + Octadecenoate (n-C18:1) [periplasm] -> H+ [cytosol] + Octadecenoate (n-C18:1) [cytosol]

35. Pdima translocase
   Phthiocerol dimycocerosate A (Mtb) [cytosol] -> Phthiocerol dimycocerosate A (Mtb) [extracellular space]

36. Phosphate transport via ABC system, EC 3.6.3.27
   ATP [cytosol] + H2O [cytosol] + Phosphate [extracellular space] -> ADP [cytosol] + H+ [cytosol] + 2 Phosphate [cytosol]
   Genes: WP_028085450.1

37. Phosphate transport in/out via three Na+ symporter
   3 Sodium [extracellular space] + Phosphate [extracellular space] -> 3 Sodium [cytosol] + Phosphate [cytosol]

38. L-proline transport via ABC system
   ATP [cytosol] + H2O [cytosol] + L-Proline [extracellular space] -> ADP [cytosol] + H+ [cytosol] + Phosphate [cytosol] + L-Proline [cytosol]
   Genes: WP_028083179.1 and WP_028083180.1

39. L-serine transport via ABC system (periplasm)
   ATP [cytosol] + H2O [cytosol] + L-Serine [periplasm] -> ADP [cytosol] + H+ [cytosol] + Phosphate [cytosol] + L-Serine [cytosol]
   Genes: WP_028082100.1 and WP_028082952.1 and WP_028083027.1 and WP_028083171.1 and WP_028085409.1

40. Sulfate transport in via proton symport
   H+ [extracellular space] + Sulfate [extracellular space] -> H+ [cytosol] + Sulfate [cytosol]
   Genes: WP_028083537.1

41. Sulfur diffusion
   Sulfur [extracellular space] <-> Sulfur [cytosol]
   Genes: none (spontaneous)

42. Sulfoacetate transport via ABC system
   ATP [cytosol] + H2O [cytosol] + Sulfoacetate [extracellular space] -> ADP [cytosol] + H+ [cytosol] + Phosphate [cytosol] + Sulfoacetate [cytosol]

43. Thymine transport inout via proton symport
   H+ [extracellular space] + Thymine [extracellular space] <-> H+ [cytosol] + Thymine [cytosol]

44. Trehalose transport via PEP:Pyr PTS, EC 2.7.1.69
   Phosphoenolpyruvate [cytosol] + Trehalose [extracellular space] -> Pyruvate [cytosol] + Alpha,alpha'-Trehalose 6-phosphate [cytosol]

45. L tryptophan reversible transport via proton symport
   H+ [extracellular space] + L-Tryptophan [extracellular space] <-> H+ [cytosol] + L-Tryptophan [cytosol]

46. Tetradecanoate transport via proton symport
   H+ [periplasm] + Tetradecanoate (n-C14:0) [periplasm] -> H+ [cytosol] + Tetradecanoate (n-C14:0) [cytosol]

47. Trithionate transport
   Trithionate [extracellular space] -> Trithionate [periplasm]

48. L tyrosine reversible transport via proton symport
   H+ [extracellular space] + L-Tyrosine [extracellular space] <-> H+ [cytosol] + L-Tyrosine [cytosol]
   Genes: WP_028082260.1

49. Zinc transport out via antiport
   Zinc [cytosol] + H+ [extracellular space] + Potassium [extracellular space] -> H+ [cytosol] + Potassium [cytosol] + Zinc [extracellular space]
   Genes: WP_028082485.1

50. Cobalt transport via ABC system
   ATP [cytosol] + H2O [cytosol] + Co2+ [extracellular space] -> ADP [cytosol] + Co2+ [cytosol] + H+ [cytosol] + Phosphate [cytosol]
   Genes: (WP_028082830.1 and WP_028083087.1 and WP_028085309.1) or (WP_028084890.1 and WP_028084891.1 and WP_028084892.1)

51. Cobalt (Co+2) transport via diffusion (extracellular to cytoplasm)
   Co2+ [cytosol] <-> Co2+ [extracellular space]
   Genes: WP_028084107.1

Subsystem: Transport